Regulon: Bostr.20055s0087 targets
Species: Boechera stricta
Database: PlantRegMap
Method: promoter scan with the factor's binding motif, no further support

Genes with the motif in their promoter (283):
Bostr.0124s0166, Bostr.0556s0029, Bostr.0556s0118, Bostr.0556s0119, Bostr.0556s0408, Bostr.0556s0417, Bostr.0556s0558, Bostr.0556s0560, Bostr.0556s0576, Bostr.0556s0651, Bostr.0556s0661, Bostr.0568s0097, Bostr.0568s0273, Bostr.0568s0302, Bostr.0568s0338, Bostr.0597s0030, Bostr.0597s0061, Bostr.0597s0111, Bostr.0597s0135, Bostr.0597s0146, Bostr.0597s0202, Bostr.0697s0014, Bostr.10040s0077, Bostr.10058s0025, Bostr.10064s0009,
Bostr.10064s0071, Bostr.10199s0127, Bostr.10273s0049, Bostr.10273s0340, Bostr.10273s0345, Bostr.10273s0376, Bostr.10689s0034, Bostr.10689s0105, Bostr.11793s0036, Bostr.11793s0037, Bostr.11903s0006, Bostr.12302s0014, Bostr.12302s0129, Bostr.12550s0002, Bostr.12659s0042, Bostr.12659s0078, Bostr.12659s0079, Bostr.12659s0082, Bostr.12659s0335, Bostr.12659s0370, Bostr.12659s0420, Bostr.12911s0002, Bostr.13158s0321, Bostr.13404s0007, Bostr.13404s0011,
Bostr.13404s0031, Bostr.13671s0164, Bostr.13671s0478, Bostr.1460s0049, Bostr.1460s0061, Bostr.1460s0095, Bostr.1460s0096, Bostr.1460s0134, Bostr.1460s0135, Bostr.14881s0009, Bostr.15374s0006, Bostr.15654s0086, Bostr.15654s0091, Bostr.15697s0148, Bostr.15697s0243, Bostr.15697s0263, Bostr.15697s0390, Bostr.15697s0437, Bostr.15774s0069, Bostr.15774s0079, Bostr.15774s0302, Bostr.16335s0020, Bostr.16335s0041, Bostr.16335s0056, Bostr.17584s0008,
Bostr.1774s0023, Bostr.18351s0239, Bostr.18351s0275, Bostr.18351s0337, Bostr.18351s0386, Bostr.18351s0387, Bostr.18473s0036, Bostr.18473s0079, Bostr.18473s0102, Bostr.18473s0314, Bostr.19046s0004, Bostr.19416s0003, Bostr.19424s0091, Bostr.19424s0112, Bostr.19424s0231, Bostr.19424s0286, Bostr.19424s0374, Bostr.19424s0444, Bostr.19424s0561, Bostr.19424s0652, Bostr.19424s0738, Bostr.20055s0060, Bostr.20129s0047, Bostr.20129s0048, Bostr.20129s0114,
Bostr.20129s0115, Bostr.20129s0231, Bostr.20129s0300, Bostr.20129s0361, Bostr.20129s0362, Bostr.20129s0413, Bostr.2021s0007, Bostr.2021s0028, Bostr.2021s0036, Bostr.20903s0028, Bostr.20903s0156, Bostr.22157s0006, Bostr.22157s0127, Bostr.22157s0162, Bostr.22157s0168, Bostr.23794s0240, Bostr.23794s0347, Bostr.23794s0370, Bostr.23794s0375, Bostr.23794s0439, Bostr.23794s0517, Bostr.23794s0612, Bostr.23794s0798, Bostr.24340s0006, Bostr.24513s0125,
Bostr.24513s0217, Bostr.25219s0128, Bostr.25219s0157, Bostr.25219s0258, Bostr.25463s0015, Bostr.25463s0029, Bostr.25463s0107, Bostr.25463s0264, Bostr.25463s0291, Bostr.25463s0325, Bostr.25494s0041, Bostr.25517s0003, Bostr.25542s0028, Bostr.25542s0214, Bostr.25542s0222, Bostr.25542s0232, Bostr.2570s0266, Bostr.25889s0001, Bostr.25993s0008, Bostr.25993s0058, Bostr.25993s0105, Bostr.25993s0152, Bostr.25993s0414, Bostr.25993s0464, Bostr.25993s0468,
Bostr.25993s0547, Bostr.2618s0040, Bostr.26326s0060, Bostr.26527s0011, Bostr.26527s0174, Bostr.26527s0249, Bostr.26675s0284, Bostr.26675s0288, Bostr.26675s0407, Bostr.26833s0008, Bostr.26833s0151, Bostr.26833s0274, Bostr.26833s0339, Bostr.26833s0382, Bostr.26833s0441, Bostr.26833s0514, Bostr.26833s0545, Bostr.26833s0591, Bostr.26833s0678, Bostr.26833s0713, Bostr.26833s0717, Bostr.26833s0745, Bostr.26833s0784, Bostr.26833s0804, Bostr.26833s0853,
Bostr.26833s0859, Bostr.26833s0872, Bostr.26833s0975, Bostr.26959s0059, Bostr.26959s0206, Bostr.27895s0004, Bostr.27895s0038, Bostr.27895s0047, Bostr.27991s0146, Bostr.27991s0185, Bostr.28625s0074, Bostr.28625s0132, Bostr.2902s0093, Bostr.29044s0033, Bostr.29044s0041, Bostr.29044s0094, Bostr.29223s0119, Bostr.29223s0208, Bostr.29514s0033, Bostr.29514s0052, Bostr.29827s0003, Bostr.29827s0091, Bostr.29827s0112, Bostr.29827s0149, Bostr.29827s0195,
Bostr.29827s0293, Bostr.2983s0041, Bostr.2983s0047, Bostr.2983s0158, Bostr.2983s0183, Bostr.30057s0091, Bostr.30275s0095, Bostr.3053s0007, Bostr.3053s0017, Bostr.3148s0061, Bostr.3148s0143, Bostr.3148s0220, Bostr.3288s0024, Bostr.3288s0038, Bostr.3288s0070, Bostr.3288s0088, Bostr.3288s0093, Bostr.3288s0145, Bostr.3288s0173, Bostr.3359s0147, Bostr.3640s0123, Bostr.3877s0004, Bostr.4485s0008, Bostr.4824s0062, Bostr.5022s0054,
Bostr.5022s0102, Bostr.5022s0112, Bostr.5325s0072, Bostr.5325s0097, Bostr.5325s0135, Bostr.6758s0028, Bostr.6864s0151, Bostr.6864s0177, Bostr.6864s0264, Bostr.7128s0146, Bostr.7128s0297, Bostr.7128s0404, Bostr.7128s0411, Bostr.7128s0424, Bostr.7128s0473, Bostr.7128s0535, Bostr.7128s0593, Bostr.7128s0632, Bostr.7200s0003, Bostr.7200s0065, Bostr.7200s0066, Bostr.7305s0007, Bostr.7365s0047, Bostr.7365s0063, Bostr.7867s0069,
Bostr.7867s0208, Bostr.7867s0266, Bostr.7867s0285, Bostr.7867s0402, Bostr.7867s0437, Bostr.7867s0479, Bostr.7867s0480, Bostr.7867s0630, Bostr.7867s0651, Bostr.7867s0786, Bostr.7867s0906, Bostr.7867s0937, Bostr.7867s0940, Bostr.7867s0941, Bostr.7867s0951, Bostr.7867s1156, Bostr.7867s1173, Bostr.7867s1252, Bostr.7867s1413, Bostr.7867s1595, Bostr.7903s0040, Bostr.7903s0079, Bostr.7903s0087, Bostr.8169s0050, Bostr.8819s0024,
Bostr.8819s0027, Bostr.8819s0042, Bostr.8819s0181, Bostr.9345s0017, Bostr.9345s0032, Bostr.9600s0013, Bostr.9638s0006, Bostr.9638s0035
